L-methionine biosynthesis via de novo pathway in Galemys pyrenaicus

Class: Amino-acid biosynthesis. Proteins placed by automatic annotation (unreviewed entries).

Sub-pathway: L-methionine from L-homocysteine (BhmT route)
Step 1 of 1: betaine--homocysteine S-methyltransferase (EC 2.1.1.5). Genes: J0S82_006504 (A0A8J6AVH3)
  L-homocysteine + glycine betaine = N,N-dimethylglycine + L-methionine [RHEA:22336]

Sub-pathway: L-methionine from L-homocysteine (MetH route)
Step 1 of 1: methionine synthase (EC 2.1.1.13). Genes: J0S82_004091 (A0A8J6A7A6)
  (6S)-5-methyl-5,6,7,8-tetrahydrofolate + L-homocysteine = (6S)-5,6,7,8-tetrahydrofolate + L-methionine [RHEA:11172]

Not placed at a step:
Other members. Genes: J0S82_006535 (A0A8J6AP13)
